ecModel_batch_improved (Yeast-Species-GEMs, ec_Komagataella_pastoris_GEM): Glycerolipid metabolism (part 3 of 4)
Organism: Komagataella phaffii GS115
493 reactions and 23 genes.

231. PE (1-16:1, 2-16:1) diacylglycerol (1-18:0, 2-18:1) acyltransferase, ER membrane, EC 2.3.1.158
   diglyceride (1-18:0, 2-18:1) + phosphatidylethanolamine (1-16:1, 2-16:1) → triglyceride (1-18:0, 2-18:1, 3-16:1) + 1-acylglycerophosphoethanolamine (16:1)  (endoplasmic reticulum membrane)
   Genes: PAS_chr2-1_0878

232. PE (1-18:0, 2-16:1) diacylglycerol (1-18:0, 2-18:1) acyltransferase, ER membrane (reversible), EC 2.3.1.158
   triglyceride (1-18:0, 2-18:1, 3-16:1) + 1-acylglycerophosphoethanolamine (18:0) → diglyceride (1-18:0, 2-18:1) + phosphatidylethanolamine (1-18:0, 2-16:1)  (endoplasmic reticulum membrane)
   Genes: PAS_chr2-1_0878

233. PE (1-18:0, 2-16:1) diacylglycerol (1-18:0, 2-18:1) acyltransferase, ER membrane, EC 2.3.1.158
   diglyceride (1-18:0, 2-18:1) + phosphatidylethanolamine (1-18:0, 2-16:1) → triglyceride (1-18:0, 2-18:1, 3-16:1) + 1-acylglycerophosphoethanolamine (18:0)  (endoplasmic reticulum membrane)
   Genes: PAS_chr2-1_0878

234. PE (1-18:1, 2-16:1) diacylglycerol (1-18:0, 2-18:1) acyltransferase, ER membrane (reversible), EC 2.3.1.158
   triglyceride (1-18:0, 2-18:1, 3-16:1) + 1-acylglycerophosphoethanolamine (18:1) → diglyceride (1-18:0, 2-18:1) + phosphatidylethanolamine (1-18:1, 2-16:1)  (endoplasmic reticulum membrane)
   Genes: PAS_chr2-1_0878

235. PE (1-18:1, 2-16:1) diacylglycerol (1-18:0, 2-18:1) acyltransferase, ER membrane, EC 2.3.1.158
   diglyceride (1-18:0, 2-18:1) + phosphatidylethanolamine (1-18:1, 2-16:1) → triglyceride (1-18:0, 2-18:1, 3-16:1) + 1-acylglycerophosphoethanolamine (18:1)  (endoplasmic reticulum membrane)
   Genes: PAS_chr2-1_0878

236. PC (1-16:0, 2-16:1) diacylglycerol (1-18:0, 2-18:1) acyltransferase, ER membrane (reversible), EC 2.3.1.158
   triglyceride (1-18:0, 2-18:1, 3-16:1) + 1-acylglycerophosphocholine (16:0) → diglyceride (1-18:0, 2-18:1) + phosphatidylcholine (1-16:0, 2-16:1)  (endoplasmic reticulum membrane)
   Genes: PAS_chr2-1_0878

237. PE (1-16:0, 2-18:1) diacylglycerol (1-18:0, 2-18:1) acyltransferase, ER membrane, EC 2.3.1.158
   diglyceride (1-18:0, 2-18:1) + phosphatidylethanolamine (1-16:0, 2-18:1) → triglyceride (1-18:0, 2-18:1, 3-18:1) + 1-acylglycerophosphoethanolamine (16:0)  (endoplasmic reticulum membrane)
   Genes: PAS_chr2-1_0878

238. PE (1-16:1, 2-18:1) diacylglycerol (1-18:0, 2-18:1) acyltransferase, ER membrane (reversible), EC 2.3.1.158
   triglyceride (1-18:0, 2-18:1, 3-18:1) + 1-acylglycerophosphoethanolamine (16:1) → diglyceride (1-18:0, 2-18:1) + phosphatidylethanolamine (1-16:1, 2-18:1)  (endoplasmic reticulum membrane)
   Genes: PAS_chr2-1_0878

239. PE (1-16:1, 2-18:1) diacylglycerol (1-18:0, 2-18:1) acyltransferase, ER membrane, EC 2.3.1.158
   diglyceride (1-18:0, 2-18:1) + phosphatidylethanolamine (1-16:1, 2-18:1) → triglyceride (1-18:0, 2-18:1, 3-18:1) + 1-acylglycerophosphoethanolamine (16:1)  (endoplasmic reticulum membrane)
   Genes: PAS_chr2-1_0878

240. PE (1-18:0, 2-18:1) diacylglycerol (1-18:0, 2-18:1) acyltransferase, ER membrane (reversible), EC 2.3.1.158
   triglyceride (1-18:0, 2-18:1, 3-18:1) + 1-acylglycerophosphoethanolamine (18:0) → diglyceride (1-18:0, 2-18:1) + phosphatidylethanolamine (1-18:0, 2-18:1)  (endoplasmic reticulum membrane)
   Genes: PAS_chr2-1_0878

241. PE (1-18:0, 2-18:1) diacylglycerol (1-18:0, 2-18:1) acyltransferase, ER membrane, EC 2.3.1.158
   diglyceride (1-18:0, 2-18:1) + phosphatidylethanolamine (1-18:0, 2-18:1) → triglyceride (1-18:0, 2-18:1, 3-18:1) + 1-acylglycerophosphoethanolamine (18:0)  (endoplasmic reticulum membrane)
   Genes: PAS_chr2-1_0878

242. PE (1-18:1, 2-18:1) diacylglycerol (1-18:0, 2-18:1) acyltransferase, ER membrane (reversible), EC 2.3.1.158
   triglyceride (1-18:0, 2-18:1, 3-18:1) + 1-acylglycerophosphoethanolamine (18:1) → diglyceride (1-18:0, 2-18:1) + phosphatidylethanolamine (1-18:1, 2-18:1)  (endoplasmic reticulum membrane)
   Genes: PAS_chr2-1_0878

243. PE (1-18:1, 2-18:1) diacylglycerol (1-18:0, 2-18:1) acyltransferase, ER membrane, EC 2.3.1.158
   diglyceride (1-18:0, 2-18:1) + phosphatidylethanolamine (1-18:1, 2-18:1) → triglyceride (1-18:0, 2-18:1, 3-18:1) + 1-acylglycerophosphoethanolamine (18:1)  (endoplasmic reticulum membrane)
   Genes: PAS_chr2-1_0878

244. PC (1-16:0, 2-18:1) diacylglycerol (1-18:0, 2-18:1) acyltransferase, ER membrane (reversible), EC 2.3.1.158
   triglyceride (1-18:0, 2-18:1, 3-18:1) + 1-acylglycerophosphocholine (16:0) → diglyceride (1-18:0, 2-18:1) + phosphatidylcholine (1-16:0, 2-18:1)  (endoplasmic reticulum membrane)
   Genes: PAS_chr2-1_0878

245. PC (1-16:0, 2-16:1) diacylglycerol (1-18:0, 2-18:1) acyltransferase, ER membrane, EC 2.3.1.158
   diglyceride (1-18:0, 2-18:1) + phosphatidylcholine (1-16:0, 2-16:1) → triglyceride (1-18:0, 2-18:1, 3-16:1) + 1-acylglycerophosphocholine (16:0)  (endoplasmic reticulum membrane)
   Genes: PAS_chr2-1_0878

246. PC (1-18:0, 2-16:1) diacylglycerol (1-18:0, 2-18:1) acyltransferase, ER membrane (reversible), EC 2.3.1.158
   triglyceride (1-18:0, 2-18:1, 3-16:1) + 1-acylglycerophosphocholine (18:0) → diglyceride (1-18:0, 2-18:1) + phosphatidylcholine (1-18:0, 2-16:1)  (endoplasmic reticulum membrane)
   Genes: PAS_chr2-1_0878

247. PC (1-16:1, 2-16:1) diacylglycerol (1-18:0, 2-18:1) acyltransferase, ER membrane, EC 2.3.1.158
   diglyceride (1-18:0, 2-18:1) + phosphatidylcholine (1-16:1, 2-16:1) → triglyceride (1-18:0, 2-18:1, 3-16:1) + 1-acylglycerophosphocholine (16:1)  (endoplasmic reticulum membrane)
   Genes: PAS_chr2-1_0878

248. PC (1-18:1, 2-16:1) diacylglycerol (1-18:0, 2-18:1) acyltransferase, ER membrane (reversible), EC 2.3.1.158
   triglyceride (1-18:0, 2-18:1, 3-16:1) + 1-acylglycerophosphocholine (18:1) → diglyceride (1-18:0, 2-18:1) + phosphatidylcholine (1-18:1, 2-16:1)  (endoplasmic reticulum membrane)
   Genes: PAS_chr2-1_0878

249. PC (1-18:0, 2-16:1) diacylglycerol (1-18:0, 2-18:1) acyltransferase, ER membrane, EC 2.3.1.158
   diglyceride (1-18:0, 2-18:1) + phosphatidylcholine (1-18:0, 2-16:1) → triglyceride (1-18:0, 2-18:1, 3-16:1) + 1-acylglycerophosphocholine (18:0)  (endoplasmic reticulum membrane)
   Genes: PAS_chr2-1_0878

250. PC (1-18:0, 2-18:1) diacylglycerol (1-18:0, 2-18:1) acyltransferase, ER membrane (reversible), EC 2.3.1.158
   triglyceride (1-18:0, 2-18:1, 3-18:1) + 1-acylglycerophosphocholine (18:0) → diglyceride (1-18:0, 2-18:1) + phosphatidylcholine (1-18:0, 2-18:1)  (endoplasmic reticulum membrane)
   Genes: PAS_chr2-1_0878

251. PC (1-18:1, 2-16:1) diacylglycerol (1-18:0, 2-18:1) acyltransferase, ER membrane, EC 2.3.1.158
   diglyceride (1-18:0, 2-18:1) + phosphatidylcholine (1-18:1, 2-16:1) → triglyceride (1-18:0, 2-18:1, 3-16:1) + 1-acylglycerophosphocholine (18:1)  (endoplasmic reticulum membrane)
   Genes: PAS_chr2-1_0878

252. PC (1-18:1, 2-18:1) diacylglycerol (1-18:0, 2-18:1) acyltransferase, ER membrane (reversible), EC 2.3.1.158
   triglyceride (1-18:0, 2-18:1, 3-18:1) + 1-acylglycerophosphocholine (18:1) → diglyceride (1-18:0, 2-18:1) + phosphatidylcholine (1-18:1, 2-18:1)  (endoplasmic reticulum membrane)
   Genes: PAS_chr2-1_0878

253. PC (1-16:0, 2-18:1) diacylglycerol (1-18:0, 2-18:1) acyltransferase, ER membrane, EC 2.3.1.158
   diglyceride (1-18:0, 2-18:1) + phosphatidylcholine (1-16:0, 2-18:1) → triglyceride (1-18:0, 2-18:1, 3-18:1) + 1-acylglycerophosphocholine (16:0)  (endoplasmic reticulum membrane)
   Genes: PAS_chr2-1_0878

254. PC (1-16:1, 2-18:1) diacylglycerol (1-18:0, 2-18:1) acyltransferase, ER membrane (reversible), EC 2.3.1.158
   triglyceride (1-18:0, 2-18:1, 3-18:1) + 1-acylglycerophosphocholine (16:1) → diglyceride (1-18:0, 2-18:1) + phosphatidylcholine (1-16:1, 2-18:1)  (endoplasmic reticulum membrane)
   Genes: PAS_chr2-1_0878

255. PC (1-16:1, 2-18:1) diacylglycerol (1-18:0, 2-18:1) acyltransferase, ER membrane, EC 2.3.1.158
   diglyceride (1-18:0, 2-18:1) + phosphatidylcholine (1-16:1, 2-18:1) → triglyceride (1-18:0, 2-18:1, 3-18:1) + 1-acylglycerophosphocholine (16:1)  (endoplasmic reticulum membrane)
   Genes: PAS_chr2-1_0878

256. PC (1-16:1, 2-16:1) diacylglycerol (1-18:1, 2-18:1) acyltransferase, ER membrane (reversible), EC 2.3.1.158
   triglyceride (1-18:1, 2-18:1, 3-16:1) + 1-acylglycerophosphocholine (16:1) → diglyceride (1-18:1, 2-18:1) + phosphatidylcholine (1-16:1, 2-16:1)  (endoplasmic reticulum membrane)
   Genes: PAS_chr2-1_0878

257. diacylglycerol acyltransferase (1-18:1, 2-18:1, 3-16:0), ER membrane, EC 2.3.1.20, 2.3.1.22, 2.3.1.26
   palmitoyl-CoA + diglyceride (1-18:1, 2-18:1) → coenzyme A + triglyceride (1-18:1, 2-18:1, 3-16:0)  (endoplasmic reticulum membrane)
   Genes: PAS_chr3_0467

258. diacylglycerol acyltransferase (1-18:1, 2-18:1, 3-16:1), ER membrane, EC 2.3.1.20, 2.3.1.22, 2.3.1.26
   palmitoleoyl-CoA(4-) + diglyceride (1-18:1, 2-18:1) → coenzyme A + triglyceride (1-18:1, 2-18:1, 3-16:1)  (endoplasmic reticulum membrane)
   Genes: PAS_chr3_0467

259. PE (1-16:0, 2-16:1) diacylglycerol (1-18:1, 2-18:1) acyltransferase, ER membrane (reversible), EC 2.3.1.158
   triglyceride (1-18:1, 2-18:1, 3-16:1) + 1-acylglycerophosphoethanolamine (16:0) → diglyceride (1-18:1, 2-18:1) + phosphatidylethanolamine (1-16:0, 2-16:1)  (endoplasmic reticulum membrane)
   Genes: PAS_chr2-1_0878

260. diacylglycerol acyltransferase (1-18:1, 2-18:1, 3-18:0), ER membrane, EC 2.3.1.20, 2.3.1.22, 2.3.1.26
   stearoyl-CoA + diglyceride (1-18:1, 2-18:1) → coenzyme A + triglyceride (1-18:1, 2-18:1, 3-18:0)  (endoplasmic reticulum membrane)
   Genes: PAS_chr3_0467

261. diacylglycerol acyltransferase (1-18:1, 2-18:1, 3-18:1), ER membrane, EC 2.3.1.20, 2.3.1.22, 2.3.1.26
   oleoyl-CoA + diglyceride (1-18:1, 2-18:1) → coenzyme A + triglyceride (1-18:1, 2-18:1, 3-18:1)  (endoplasmic reticulum membrane)
   Genes: PAS_chr3_0467

262. PE (1-16:0, 2-18:1) diacylglycerol (1-18:1, 2-18:1) acyltransferase, ER membrane (reversible), EC 2.3.1.158
   triglyceride (1-18:1, 2-18:1, 3-18:1) + 1-acylglycerophosphoethanolamine (16:0) → diglyceride (1-18:1, 2-18:1) + phosphatidylethanolamine (1-16:0, 2-18:1)  (endoplasmic reticulum membrane)
   Genes: PAS_chr2-1_0878

263. PE (1-16:0, 2-16:1) diacylglycerol (1-18:1, 2-18:1) acyltransferase, ER membrane, EC 2.3.1.158
   diglyceride (1-18:1, 2-18:1) + phosphatidylethanolamine (1-16:0, 2-16:1) → triglyceride (1-18:1, 2-18:1, 3-16:1) + 1-acylglycerophosphoethanolamine (16:0)  (endoplasmic reticulum membrane)
   Genes: PAS_chr2-1_0878

264. PE (1-16:1, 2-16:1) diacylglycerol (1-18:1, 2-18:1) acyltransferase, ER membrane (reversible), EC 2.3.1.158
   triglyceride (1-18:1, 2-18:1, 3-16:1) + 1-acylglycerophosphoethanolamine (16:1) → diglyceride (1-18:1, 2-18:1) + phosphatidylethanolamine (1-16:1, 2-16:1)  (endoplasmic reticulum membrane)
   Genes: PAS_chr2-1_0878

265. PE (1-16:1, 2-16:1) diacylglycerol (1-18:1, 2-18:1) acyltransferase, ER membrane, EC 2.3.1.158
   diglyceride (1-18:1, 2-18:1) + phosphatidylethanolamine (1-16:1, 2-16:1) → triglyceride (1-18:1, 2-18:1, 3-16:1) + 1-acylglycerophosphoethanolamine (16:1)  (endoplasmic reticulum membrane)
   Genes: PAS_chr2-1_0878

266. PE (1-18:0, 2-16:1) diacylglycerol (1-18:1, 2-18:1) acyltransferase, ER membrane (reversible), EC 2.3.1.158
   triglyceride (1-18:1, 2-18:1, 3-16:1) + 1-acylglycerophosphoethanolamine (18:0) → diglyceride (1-18:1, 2-18:1) + phosphatidylethanolamine (1-18:0, 2-16:1)  (endoplasmic reticulum membrane)
   Genes: PAS_chr2-1_0878

267. PE (1-18:0, 2-16:1) diacylglycerol (1-18:1, 2-18:1) acyltransferase, ER membrane, EC 2.3.1.158
   diglyceride (1-18:1, 2-18:1) + phosphatidylethanolamine (1-18:0, 2-16:1) → triglyceride (1-18:1, 2-18:1, 3-16:1) + 1-acylglycerophosphoethanolamine (18:0)  (endoplasmic reticulum membrane)
   Genes: PAS_chr2-1_0878

268. PE (1-18:1, 2-16:1) diacylglycerol (1-18:1, 2-18:1) acyltransferase, ER membrane (reversible), EC 2.3.1.158
   triglyceride (1-18:1, 2-18:1, 3-16:1) + 1-acylglycerophosphoethanolamine (18:1) → diglyceride (1-18:1, 2-18:1) + phosphatidylethanolamine (1-18:1, 2-16:1)  (endoplasmic reticulum membrane)
   Genes: PAS_chr2-1_0878

269. PE (1-18:1, 2-16:1) diacylglycerol (1-18:1, 2-18:1) acyltransferase, ER membrane, EC 2.3.1.158
   diglyceride (1-18:1, 2-18:1) + phosphatidylethanolamine (1-18:1, 2-16:1) → triglyceride (1-18:1, 2-18:1, 3-16:1) + 1-acylglycerophosphoethanolamine (18:1)  (endoplasmic reticulum membrane)
   Genes: PAS_chr2-1_0878

270. PC (1-16:0, 2-16:1) diacylglycerol (1-18:1, 2-18:1) acyltransferase, ER membrane (reversible), EC 2.3.1.158
   triglyceride (1-18:1, 2-18:1, 3-16:1) + 1-acylglycerophosphocholine (16:0) → diglyceride (1-18:1, 2-18:1) + phosphatidylcholine (1-16:0, 2-16:1)  (endoplasmic reticulum membrane)
   Genes: PAS_chr2-1_0878

271. PE (1-16:0, 2-18:1) diacylglycerol (1-18:1, 2-18:1) acyltransferase, ER membrane, EC 2.3.1.158
   diglyceride (1-18:1, 2-18:1) + phosphatidylethanolamine (1-16:0, 2-18:1) → triglyceride (1-18:1, 2-18:1, 3-18:1) + 1-acylglycerophosphoethanolamine (16:0)  (endoplasmic reticulum membrane)
   Genes: PAS_chr2-1_0878

272. PE (1-16:1, 2-18:1) diacylglycerol (1-18:1, 2-18:1) acyltransferase, ER membrane (reversible), EC 2.3.1.158
   triglyceride (1-18:1, 2-18:1, 3-18:1) + 1-acylglycerophosphoethanolamine (16:1) → diglyceride (1-18:1, 2-18:1) + phosphatidylethanolamine (1-16:1, 2-18:1)  (endoplasmic reticulum membrane)
   Genes: PAS_chr2-1_0878

273. PE (1-16:1, 2-18:1) diacylglycerol (1-18:1, 2-18:1) acyltransferase, ER membrane, EC 2.3.1.158
   diglyceride (1-18:1, 2-18:1) + phosphatidylethanolamine (1-16:1, 2-18:1) → triglyceride (1-18:1, 2-18:1, 3-18:1) + 1-acylglycerophosphoethanolamine (16:1)  (endoplasmic reticulum membrane)
   Genes: PAS_chr2-1_0878

274. PE (1-18:0, 2-18:1) diacylglycerol (1-18:1, 2-18:1) acyltransferase, ER membrane (reversible), EC 2.3.1.158
   triglyceride (1-18:1, 2-18:1, 3-18:1) + 1-acylglycerophosphoethanolamine (18:0) → diglyceride (1-18:1, 2-18:1) + phosphatidylethanolamine (1-18:0, 2-18:1)  (endoplasmic reticulum membrane)
   Genes: PAS_chr2-1_0878

275. PE (1-18:0, 2-18:1) diacylglycerol (1-18:1, 2-18:1) acyltransferase, ER membrane, EC 2.3.1.158
   diglyceride (1-18:1, 2-18:1) + phosphatidylethanolamine (1-18:0, 2-18:1) → triglyceride (1-18:1, 2-18:1, 3-18:1) + 1-acylglycerophosphoethanolamine (18:0)  (endoplasmic reticulum membrane)
   Genes: PAS_chr2-1_0878

276. PE (1-18:1, 2-18:1) diacylglycerol (1-18:1, 2-18:1) acyltransferase, ER membrane (reversible), EC 2.3.1.158
   triglyceride (1-18:1, 2-18:1, 3-18:1) + 1-acylglycerophosphoethanolamine (18:1) → diglyceride (1-18:1, 2-18:1) + phosphatidylethanolamine (1-18:1, 2-18:1)  (endoplasmic reticulum membrane)
   Genes: PAS_chr2-1_0878

277. PE (1-18:1, 2-18:1) diacylglycerol (1-18:1, 2-18:1) acyltransferase, ER membrane, EC 2.3.1.158
   diglyceride (1-18:1, 2-18:1) + phosphatidylethanolamine (1-18:1, 2-18:1) → triglyceride (1-18:1, 2-18:1, 3-18:1) + 1-acylglycerophosphoethanolamine (18:1)  (endoplasmic reticulum membrane)
   Genes: PAS_chr2-1_0878

278. PC (1-16:0, 2-18:1) diacylglycerol (1-18:1, 2-18:1) acyltransferase, ER membrane (reversible), EC 2.3.1.158
   triglyceride (1-18:1, 2-18:1, 3-18:1) + 1-acylglycerophosphocholine (16:0) → diglyceride (1-18:1, 2-18:1) + phosphatidylcholine (1-16:0, 2-18:1)  (endoplasmic reticulum membrane)
   Genes: PAS_chr2-1_0878

279. PC (1-16:0, 2-16:1) diacylglycerol (1-18:1, 2-18:1) acyltransferase, ER membrane, EC 2.3.1.158
   diglyceride (1-18:1, 2-18:1) + phosphatidylcholine (1-16:0, 2-16:1) → triglyceride (1-18:1, 2-18:1, 3-16:1) + 1-acylglycerophosphocholine (16:0)  (endoplasmic reticulum membrane)
   Genes: PAS_chr2-1_0878

280. PC (1-18:0, 2-16:1) diacylglycerol (1-18:1, 2-18:1) acyltransferase, ER membrane (reversible), EC 2.3.1.158
   triglyceride (1-18:1, 2-18:1, 3-16:1) + 1-acylglycerophosphocholine (18:0) → diglyceride (1-18:1, 2-18:1) + phosphatidylcholine (1-18:0, 2-16:1)  (endoplasmic reticulum membrane)
   Genes: PAS_chr2-1_0878

281. PC (1-16:1, 2-16:1) diacylglycerol (1-18:1, 2-18:1) acyltransferase, ER membrane, EC 2.3.1.158
   diglyceride (1-18:1, 2-18:1) + phosphatidylcholine (1-16:1, 2-16:1) → triglyceride (1-18:1, 2-18:1, 3-16:1) + 1-acylglycerophosphocholine (16:1)  (endoplasmic reticulum membrane)
   Genes: PAS_chr2-1_0878

282. PC (1-18:1, 2-16:1) diacylglycerol (1-18:1, 2-18:1) acyltransferase, ER membrane (reversible), EC 2.3.1.158
   triglyceride (1-18:1, 2-18:1, 3-16:1) + 1-acylglycerophosphocholine (18:1) → diglyceride (1-18:1, 2-18:1) + phosphatidylcholine (1-18:1, 2-16:1)  (endoplasmic reticulum membrane)
   Genes: PAS_chr2-1_0878

283. PC (1-18:0, 2-16:1) diacylglycerol (1-18:1, 2-18:1) acyltransferase, ER membrane, EC 2.3.1.158
   diglyceride (1-18:1, 2-18:1) + phosphatidylcholine (1-18:0, 2-16:1) → triglyceride (1-18:1, 2-18:1, 3-16:1) + 1-acylglycerophosphocholine (18:0)  (endoplasmic reticulum membrane)
   Genes: PAS_chr2-1_0878

284. PC (1-18:0, 2-18:1) diacylglycerol (1-18:1, 2-18:1) acyltransferase, ER membrane (reversible), EC 2.3.1.158
   triglyceride (1-18:1, 2-18:1, 3-18:1) + 1-acylglycerophosphocholine (18:0) → diglyceride (1-18:1, 2-18:1) + phosphatidylcholine (1-18:0, 2-18:1)  (endoplasmic reticulum membrane)
   Genes: PAS_chr2-1_0878

285. PC (1-18:1, 2-16:1) diacylglycerol (1-18:1, 2-18:1) acyltransferase, ER membrane, EC 2.3.1.158
   diglyceride (1-18:1, 2-18:1) + phosphatidylcholine (1-18:1, 2-16:1) → triglyceride (1-18:1, 2-18:1, 3-16:1) + 1-acylglycerophosphocholine (18:1)  (endoplasmic reticulum membrane)
   Genes: PAS_chr2-1_0878

286. PC (1-18:1, 2-18:1) diacylglycerol (1-18:1, 2-18:1) acyltransferase, ER membrane (reversible), EC 2.3.1.158
   triglyceride (1-18:1, 2-18:1, 3-18:1) + 1-acylglycerophosphocholine (18:1) → diglyceride (1-18:1, 2-18:1) + phosphatidylcholine (1-18:1, 2-18:1)  (endoplasmic reticulum membrane)
   Genes: PAS_chr2-1_0878

287. PC (1-16:0, 2-18:1) diacylglycerol (1-18:1, 2-18:1) acyltransferase, ER membrane, EC 2.3.1.158
   diglyceride (1-18:1, 2-18:1) + phosphatidylcholine (1-16:0, 2-18:1) → triglyceride (1-18:1, 2-18:1, 3-18:1) + 1-acylglycerophosphocholine (16:0)  (endoplasmic reticulum membrane)
   Genes: PAS_chr2-1_0878

288. PC (1-16:1, 2-18:1) diacylglycerol (1-18:1, 2-18:1) acyltransferase, ER membrane (reversible), EC 2.3.1.158
   triglyceride (1-18:1, 2-18:1, 3-18:1) + 1-acylglycerophosphocholine (16:1) → diglyceride (1-18:1, 2-18:1) + phosphatidylcholine (1-16:1, 2-18:1)  (endoplasmic reticulum membrane)
   Genes: PAS_chr2-1_0878

289. PC (1-16:1, 2-18:1) diacylglycerol (1-18:1, 2-18:1) acyltransferase, ER membrane, EC 2.3.1.158
   diglyceride (1-18:1, 2-18:1) + phosphatidylcholine (1-16:1, 2-18:1) → triglyceride (1-18:1, 2-18:1, 3-18:1) + 1-acylglycerophosphocholine (16:1)  (endoplasmic reticulum membrane)
   Genes: PAS_chr2-1_0878

290. PC (1-18:0, 2-18:1) diacylglycerol (1-18:1, 2-18:1) acyltransferase, ER membrane, EC 2.3.1.158
   diglyceride (1-18:1, 2-18:1) + phosphatidylcholine (1-18:0, 2-18:1) → triglyceride (1-18:1, 2-18:1, 3-18:1) + 1-acylglycerophosphocholine (18:0)  (endoplasmic reticulum membrane)
   Genes: PAS_chr2-1_0878

291. PC (1-18:1, 2-18:1) diacylglycerol (1-18:1, 2-18:1) acyltransferase, ER membrane, EC 2.3.1.158
   diglyceride (1-18:1, 2-18:1) + phosphatidylcholine (1-18:1, 2-18:1) → triglyceride (1-18:1, 2-18:1, 3-18:1) + 1-acylglycerophosphocholine (18:1)  (endoplasmic reticulum membrane)
   Genes: PAS_chr2-1_0878

292. PC (1-18:1, 2-18:1) diacylglycerol (1-16:0, 2-16:1) acyltransferase, ER membrane, EC 2.3.1.158
   diglyceride (1-16:0, 2-16:1) + phosphatidylcholine (1-18:1, 2-18:1) → triglyceride (1-16:0, 2-16:1, 3-18:1) + 1-acylglycerophosphocholine (18:1)  (endoplasmic reticulum membrane)
   Genes: PAS_chr2-1_0878

293. PC (1-18:1, 2-18:1) diacylglycerol (1-16:1, 2-16:1) acyltransferase, ER membrane, EC 2.3.1.158
   diglyceride (1-16:1, 2-16:1) + phosphatidylcholine (1-18:1, 2-18:1) → triglyceride (1-16:1, 2-16:1, 3-18:1) + 1-acylglycerophosphocholine (18:1)  (endoplasmic reticulum membrane)
   Genes: PAS_chr2-1_0878

294. PC (1-18:1, 2-18:1) diacylglycerol (1-18:0, 2-16:1) acyltransferase, ER membrane, EC 2.3.1.158
   diglyceride (1-18:0, 2-16:1) + phosphatidylcholine (1-18:1, 2-18:1) → triglyceride (1-18:0, 2-16:1, 3-18:1) + 1-acylglycerophosphocholine (18:1)  (endoplasmic reticulum membrane)
   Genes: PAS_chr2-1_0878

295. PC (1-18:1, 2-18:1) diacylglycerol (1-18:1, 2-16:1) acyltransferase, ER membrane, EC 2.3.1.158
   diglyceride (1-18:1, 2-16:1) + phosphatidylcholine (1-18:1, 2-18:1) → triglyceride (1-18:1, 2-16:1, 3-18:1) + 1-acylglycerophosphocholine (18:1)  (endoplasmic reticulum membrane)
   Genes: PAS_chr2-1_0878

296. PC (1-18:1, 2-18:1) diacylglycerol (1-16:0, 2-18:1) acyltransferase, ER membrane, EC 2.3.1.158
   diglyceride (1-16:0, 2-18:1) + phosphatidylcholine (1-18:1, 2-18:1) → triglyceride (1-16:0, 2-18:1, 3-18:1) + 1-acylglycerophosphocholine (18:1)  (endoplasmic reticulum membrane)
   Genes: PAS_chr2-1_0878

297. PC (1-18:1, 2-18:1) diacylglycerol (1-16:1, 2-18:1) acyltransferase, ER membrane, EC 2.3.1.158
   diglyceride (1-16:1, 2-18:1) + phosphatidylcholine (1-18:1, 2-18:1) → triglyceride (1-16:1, 2-18:1, 3-18:1) + 1-acylglycerophosphocholine (18:1)  (endoplasmic reticulum membrane)
   Genes: PAS_chr2-1_0878

298. PC (1-18:1, 2-18:1) diacylglycerol (1-18:0, 2-18:1) acyltransferase, ER membrane, EC 2.3.1.158
   diglyceride (1-18:0, 2-18:1) + phosphatidylcholine (1-18:1, 2-18:1) → triglyceride (1-18:0, 2-18:1, 3-18:1) + 1-acylglycerophosphocholine (18:1)  (endoplasmic reticulum membrane)
   Genes: PAS_chr2-1_0878

299. PC (1-18:0, 2-18:1) diacylglycerol (1-16:1, 2-16:1) acyltransferase, ER membrane, EC 2.3.1.158
   diglyceride (1-16:1, 2-16:1) + phosphatidylcholine (1-18:0, 2-18:1) → triglyceride (1-16:1, 2-16:1, 3-18:1) + 1-acylglycerophosphocholine (18:0)  (endoplasmic reticulum membrane)
   Genes: PAS_chr2-1_0878

300. PC (1-18:0, 2-18:1) diacylglycerol (1-18:0, 2-16:1) acyltransferase, ER membrane, EC 2.3.1.158
   diglyceride (1-18:0, 2-16:1) + phosphatidylcholine (1-18:0, 2-18:1) → triglyceride (1-18:0, 2-16:1, 3-18:1) + 1-acylglycerophosphocholine (18:0)  (endoplasmic reticulum membrane)
   Genes: PAS_chr2-1_0878

301. PC (1-18:0, 2-18:1) diacylglycerol (1-18:1, 2-16:1) acyltransferase, ER membrane, EC 2.3.1.158
   diglyceride (1-18:1, 2-16:1) + phosphatidylcholine (1-18:0, 2-18:1) → triglyceride (1-18:1, 2-16:1, 3-18:1) + 1-acylglycerophosphocholine (18:0)  (endoplasmic reticulum membrane)
   Genes: PAS_chr2-1_0878

302. PC (1-18:0, 2-18:1) diacylglycerol (1-16:0, 2-18:1) acyltransferase, ER membrane, EC 2.3.1.158
   diglyceride (1-16:0, 2-18:1) + phosphatidylcholine (1-18:0, 2-18:1) → triglyceride (1-16:0, 2-18:1, 3-18:1) + 1-acylglycerophosphocholine (18:0)  (endoplasmic reticulum membrane)
   Genes: PAS_chr2-1_0878

303. PC (1-18:0, 2-18:1) diacylglycerol (1-16:1, 2-18:1) acyltransferase, ER membrane, EC 2.3.1.158
   diglyceride (1-16:1, 2-18:1) + phosphatidylcholine (1-18:0, 2-18:1) → triglyceride (1-16:1, 2-18:1, 3-18:1) + 1-acylglycerophosphocholine (18:0)  (endoplasmic reticulum membrane)
   Genes: PAS_chr2-1_0878

304. PC (1-18:0, 2-18:1) diacylglycerol (1-18:0, 2-18:1) acyltransferase, ER membrane, EC 2.3.1.158
   diglyceride (1-18:0, 2-18:1) + phosphatidylcholine (1-18:0, 2-18:1) → triglyceride (1-18:0, 2-18:1, 3-18:1) + 1-acylglycerophosphocholine (18:0)  (endoplasmic reticulum membrane)
   Genes: PAS_chr2-1_0878

305. 1-acyl-sn-glycerol-3-phosphate acyltransferase (1-16:0, 2-18:1), ER membrane (arm)
   oleoyl-CoA + 1-acyl-sn-glycerol 3-phosphate (16:0) → pmet_r_2333  (endoplasmic reticulum membrane)
   Genes: PAS_chr1-3_0156 or PAS_chr3_0271

306. 1-acyl-sn-glycerol-3-phosphate acyltransferase (1-16:0, 2-18:1), ER membrane (No1)
   pmet_r_2333 [endoplasmic reticulum membrane] + 0.0037037 prot_C4QVE4 [cytoplasm] → coenzyme A [endoplasmic reticulum membrane] + phosphatidate (1-16:0, 2-18:1) [endoplasmic reticulum membrane]
   Genes: PAS_chr1-3_0156

307. PA phosphatase (1-16:0, 2-18:1), ER membrane, EC 3.1.3.4
   H2O + phosphatidate (1-16:0, 2-18:1) → phosphate + diglyceride (1-16:0, 2-18:1)  (endoplasmic reticulum membrane)
   Genes: PAS_chr3_0512

308. 1-acyl-sn-glycerol-3-phosphate acyltransferase (1-16:0, 2-18:1), ER membrane (No2)
   pmet_r_2333 [endoplasmic reticulum membrane] + 0.0037037 prot_C4R424 [cytoplasm] → coenzyme A [endoplasmic reticulum membrane] + phosphatidate (1-16:0, 2-18:1) [endoplasmic reticulum membrane]
   Genes: PAS_chr3_0271

309. glycerol-3-phosphate acyltransferase (16:1), ER membrane, EC 2.3.1.15, 2.3.1.42
   palmitoleoyl-CoA(4-) + glycerol 3-phosphate → coenzyme A + 1-acyl-sn-glycerol 3-phosphate (16:1)  (endoplasmic reticulum membrane)
   Genes: PAS_chr3_0073 or PAS_chr1-3_0081

310. 1-acyl-sn-glycerol-3-phosphate acyltransferase (1-16:1, 2-16:1), ER membrane, EC 2.3.1.23, 2.3.1.51
   palmitoleoyl-CoA(4-) + 1-acyl-sn-glycerol 3-phosphate (16:1) → coenzyme A + phosphatidate (1-16:1, 2-16:1)  (endoplasmic reticulum membrane)
   Genes: PAS_chr3_0271

311. PA phosphatase (1-16:1, 2-16:1), ER membrane, EC 3.1.3.4
   H2O + phosphatidate (1-16:1, 2-16:1) → phosphate + diglyceride (1-16:1, 2-16:1)  (endoplasmic reticulum membrane)
   Genes: PAS_chr3_0512

312. 1-acyl-sn-glycerol-3-phosphate acyltransferase (1-16:1, 2-18:1), ER membrane (arm)
   oleoyl-CoA + 1-acyl-sn-glycerol 3-phosphate (16:1) → pmet_r_2335  (endoplasmic reticulum membrane)
   Genes: PAS_chr1-3_0156 or PAS_chr3_0271

313. 1-acyl-sn-glycerol-3-phosphate acyltransferase (1-16:1, 2-18:1), ER membrane (No1)
   0.0037037 prot_C4QVE4 [cytoplasm] + pmet_r_2335 [endoplasmic reticulum membrane] → coenzyme A [endoplasmic reticulum membrane] + phosphatidate (1-16:1, 2-18:1) [endoplasmic reticulum membrane]
   Genes: PAS_chr1-3_0156

314. PA phosphatase (1-16:1, 2-18:1), ER membrane, EC 3.1.3.4
   H2O + phosphatidate (1-16:1, 2-18:1) → phosphate + diglyceride (1-16:1, 2-18:1)  (endoplasmic reticulum membrane)
   Genes: PAS_chr3_0512

315. 1-acyl-sn-glycerol-3-phosphate acyltransferase (1-16:1, 2-18:1), ER membrane (No2)
   0.0037037 prot_C4R424 [cytoplasm] + pmet_r_2335 [endoplasmic reticulum membrane] → coenzyme A [endoplasmic reticulum membrane] + phosphatidate (1-16:1, 2-18:1) [endoplasmic reticulum membrane]
   Genes: PAS_chr3_0271

316. glycerol-3-phosphate acyltransferase (18:0), ER membrane, EC 2.3.1.15, 2.3.1.42
   stearoyl-CoA + glycerol 3-phosphate → coenzyme A + 1-acyl-sn-glycerol 3-phosphate (18:0)  (endoplasmic reticulum membrane)
   Genes: PAS_chr3_0073 or PAS_chr1-3_0081

317. 1-acyl-sn-glycerol-3-phosphate acyltransferase (1-18:0, 2-16:1), ER membrane, EC 2.3.1.23, 2.3.1.51
   palmitoleoyl-CoA(4-) + 1-acyl-sn-glycerol 3-phosphate (18:0) → coenzyme A + phosphatidate (1-18:0, 2-16:1)  (endoplasmic reticulum membrane)
   Genes: PAS_chr3_0271

318. PA phosphatase (1-18:0, 2-16:1), ER membrane, EC 3.1.3.4
   H2O + phosphatidate (1-18:0, 2-16:1) → phosphate + diglyceride (1-18:0, 2-16:1)  (endoplasmic reticulum membrane)
   Genes: PAS_chr3_0512

319. 1-acyl-sn-glycerol-3-phosphate acyltransferase (1-18:0, 2-18:1), ER membrane (arm)
   oleoyl-CoA + 1-acyl-sn-glycerol 3-phosphate (18:0) → pmet_r_2337  (endoplasmic reticulum membrane)
   Genes: PAS_chr1-3_0156 or PAS_chr3_0271

320. 1-acyl-sn-glycerol-3-phosphate acyltransferase (1-18:0, 2-18:1), ER membrane (No1)
   0.0037037 prot_C4QVE4 [cytoplasm] + pmet_r_2337 [endoplasmic reticulum membrane] → coenzyme A [endoplasmic reticulum membrane] + phosphatidate (1-18:0, 2-18:1) [endoplasmic reticulum membrane]
   Genes: PAS_chr1-3_0156

321. PA phosphatase (1-18:0, 2-18:1), ER membrane, EC 3.1.3.4
   H2O + phosphatidate (1-18:0, 2-18:1) → phosphate + diglyceride (1-18:0, 2-18:1)  (endoplasmic reticulum membrane)
   Genes: PAS_chr3_0512

322. 1-acyl-sn-glycerol-3-phosphate acyltransferase (1-18:0, 2-18:1), ER membrane (No2)
   0.0037037 prot_C4R424 [cytoplasm] + pmet_r_2337 [endoplasmic reticulum membrane] → coenzyme A [endoplasmic reticulum membrane] + phosphatidate (1-18:0, 2-18:1) [endoplasmic reticulum membrane]
   Genes: PAS_chr3_0271

323. glycerol-3-phosphate acyltransferase (18:1), ER membrane, EC 2.3.1.15, 2.3.1.42
   oleoyl-CoA + glycerol 3-phosphate → coenzyme A + 1-acyl-sn-glycerol 3-phosphate (18:1)  (endoplasmic reticulum membrane)
   Genes: PAS_chr3_0073 or PAS_chr1-3_0081

324. 1-acyl-sn-glycerol-3-phosphate acyltransferase (1-18:1, 2-16:1), ER membrane, EC 2.3.1.23, 2.3.1.51
   palmitoleoyl-CoA(4-) + 1-acyl-sn-glycerol 3-phosphate (18:1) → coenzyme A + phosphatidate (1-18:1, 2-16:1)  (endoplasmic reticulum membrane)
   Genes: PAS_chr3_0271

325. PA phosphatase (1-18:1, 2-16:1), ER membrane, EC 3.1.3.4
   H2O + phosphatidate (1-18:1, 2-16:1) → phosphate + diglyceride (1-18:1, 2-16:1)  (endoplasmic reticulum membrane)
   Genes: PAS_chr3_0512

326. 1-acyl-sn-glycerol-3-phosphate acyltransferase (1-18:1, 2-18:1), ER membrane (arm)
   oleoyl-CoA + 1-acyl-sn-glycerol 3-phosphate (18:1) → pmet_r_2339  (endoplasmic reticulum membrane)
   Genes: PAS_chr1-3_0156 or PAS_chr3_0271

327. 1-acyl-sn-glycerol-3-phosphate acyltransferase (1-18:1, 2-18:1), ER membrane (No1)
   0.0037037 prot_C4QVE4 [cytoplasm] + pmet_r_2339 [endoplasmic reticulum membrane] → coenzyme A [endoplasmic reticulum membrane] + phosphatidate (1-18:1, 2-18:1) [endoplasmic reticulum membrane]
   Genes: PAS_chr1-3_0156

328. PA phosphatase (1-18:1, 2-18:1), ER membrane, EC 3.1.3.4
   H2O + phosphatidate (1-18:1, 2-18:1) → phosphate + diglyceride (1-18:1, 2-18:1)  (endoplasmic reticulum membrane)
   Genes: PAS_chr3_0512

329. 1-acyl-sn-glycerol-3-phosphate acyltransferase (1-18:1, 2-18:1), ER membrane (No2)
   0.0037037 prot_C4R424 [cytoplasm] + pmet_r_2339 [endoplasmic reticulum membrane] → coenzyme A [endoplasmic reticulum membrane] + phosphatidate (1-18:1, 2-18:1) [endoplasmic reticulum membrane]
   Genes: PAS_chr3_0271

330. dihydroxyacetone phosphate acyltransferase (16:0), ER membrane, EC 2.3.1.15, 2.3.1.42
   palmitoyl-CoA + dihydroxyacetone phosphate → coenzyme A + acylglycerone phosphate (16:0)  (endoplasmic reticulum membrane)
   Genes: PAS_chr3_0073 or PAS_chr1-3_0081

331. dihydroxyacetone phosphate acyltransferase (16:1), ER membrane, EC 2.3.1.15, 2.3.1.42
   palmitoleoyl-CoA(4-) + dihydroxyacetone phosphate → coenzyme A + acylglycerone phosphate (16:1)  (endoplasmic reticulum membrane)
   Genes: PAS_chr3_0073 or PAS_chr1-3_0081

332. dihydroxyacetone phosphate acyltransferase (18:0), ER membrane, EC 2.3.1.15, 2.3.1.42
   stearoyl-CoA + dihydroxyacetone phosphate → coenzyme A + acylglycerone phosphate (18:0)  (endoplasmic reticulum membrane)
   Genes: PAS_chr3_0073 or PAS_chr1-3_0081

333. dihydroxyacetone phosphate acyltransferase (18:1), ER membrane, EC 2.3.1.15, 2.3.1.42
   oleoyl-CoA + dihydroxyacetone phosphate → coenzyme A + acylglycerone phosphate (18:1)  (endoplasmic reticulum membrane)
   Genes: PAS_chr3_0073 or PAS_chr1-3_0081

334. glycerol-3-phosphate acyltransferase (16:0), lipid particle, EC 2.3.1.15, 2.3.1.42
   glycerol 3-phosphate + palmitoyl-CoA → coenzyme A + 1-acyl-sn-glycerol 3-phosphate (16:0)  (lipid particle)
   Genes: PAS_chr3_0073 or PAS_chr1-3_0081

335. 1-acyl-sn-glycerol-3-phosphate acyltransferase (1-16:0, 2-18:1), lipid particle (arm)
   oleoyl-CoA + 1-acyl-sn-glycerol 3-phosphate (16:0) → pmet_r_2340  (lipid particle)
   Genes: PAS_chr1-3_0156 or PAS_chr2-1_0466

336. 1-acyl-sn-glycerol-3-phosphate acyltransferase (1-16:0, 2-18:1), lipid particle (No1)
   0.0037037 prot_C4QVE4 [cytoplasm] + pmet_r_2340 [lipid particle] → coenzyme A [lipid particle] + phosphatidate (1-16:0, 2-18:1) [lipid particle]
   Genes: PAS_chr1-3_0156

337. 1-acyl-sn-glycerol-3-phosphate acyltransferase (1-16:0, 2-18:1), lipid particle (No2)
   pmet_r_2340 [lipid particle] + 4.3862e-09 prot_C4R0S0 [cytoplasm] → coenzyme A [lipid particle] + phosphatidate (1-16:0, 2-18:1) [lipid particle]
   Genes: PAS_chr2-1_0466

338. glycerol-3-phosphate acyltransferase (16:1), lipid particle, EC 2.3.1.15, 2.3.1.42
   glycerol 3-phosphate + palmitoleoyl-CoA(4-) → coenzyme A + 1-acyl-sn-glycerol 3-phosphate (16:1)  (lipid particle)
   Genes: PAS_chr3_0073 or PAS_chr1-3_0081

339. 1-acyl-sn-glycerol-3-phosphate acyltransferase (1-16:1, 2-18:1), lipid particle (arm)
   oleoyl-CoA + 1-acyl-sn-glycerol 3-phosphate (16:1) → pmet_r_2341  (lipid particle)
   Genes: PAS_chr1-3_0156 or PAS_chr2-1_0466

340. 1-acyl-sn-glycerol-3-phosphate acyltransferase (1-16:1, 2-18:1), lipid particle (No1)
   0.0037037 prot_C4QVE4 [cytoplasm] + pmet_r_2341 [lipid particle] → coenzyme A [lipid particle] + phosphatidate (1-16:1, 2-18:1) [lipid particle]
   Genes: PAS_chr1-3_0156

341. 1-acyl-sn-glycerol-3-phosphate acyltransferase (1-16:1, 2-18:1), lipid particle (No2)
   4.3862e-09 prot_C4R0S0 [cytoplasm] + pmet_r_2341 [lipid particle] → coenzyme A [lipid particle] + phosphatidate (1-16:1, 2-18:1) [lipid particle]
   Genes: PAS_chr2-1_0466

342. glycerol-3-phosphate acyltransferase (18:0), lipid particle, EC 2.3.1.15, 2.3.1.42
   glycerol 3-phosphate + stearoyl-CoA → coenzyme A + 1-acyl-sn-glycerol 3-phosphate (18:0)  (lipid particle)
   Genes: PAS_chr3_0073 or PAS_chr1-3_0081

343. 1-acyl-sn-glycerol-3-phosphate acyltransferase (1-18:0, 2-18:1), lipid particle (arm)
   oleoyl-CoA + 1-acyl-sn-glycerol 3-phosphate (18:0) → pmet_r_2342  (lipid particle)
   Genes: PAS_chr1-3_0156 or PAS_chr2-1_0466

344. 1-acyl-sn-glycerol-3-phosphate acyltransferase (1-18:0, 2-18:1), lipid particle (No1)
   0.0037037 prot_C4QVE4 [cytoplasm] + pmet_r_2342 [lipid particle] → coenzyme A [lipid particle] + phosphatidate (1-18:0, 2-18:1) [lipid particle]
   Genes: PAS_chr1-3_0156

345. 1-acyl-sn-glycerol-3-phosphate acyltransferase (1-18:0, 2-18:1), lipid particle (No2)
   4.3862e-09 prot_C4R0S0 [cytoplasm] + pmet_r_2342 [lipid particle] → coenzyme A [lipid particle] + phosphatidate (1-18:0, 2-18:1) [lipid particle]
   Genes: PAS_chr2-1_0466

346. glycerol-3-phosphate acyltransferase (18:1), lipid particle, EC 2.3.1.15, 2.3.1.42
   glycerol 3-phosphate + oleoyl-CoA → coenzyme A + 1-acyl-sn-glycerol 3-phosphate (18:1)  (lipid particle)
   Genes: PAS_chr3_0073 or PAS_chr1-3_0081

347. 1-acyl-sn-glycerol-3-phosphate acyltransferase (1-18:1, 2-18:1), lipid particle (arm)
   oleoyl-CoA + 1-acyl-sn-glycerol 3-phosphate (18:1) → pmet_r_2343  (lipid particle)
   Genes: PAS_chr1-3_0156 or PAS_chr2-1_0466

348. 1-acyl-sn-glycerol-3-phosphate acyltransferase (1-18:1, 2-18:1), lipid particle (No1)
   0.0037037 prot_C4QVE4 [cytoplasm] + pmet_r_2343 [lipid particle] → coenzyme A [lipid particle] + phosphatidate (1-18:1, 2-18:1) [lipid particle]
   Genes: PAS_chr1-3_0156

349. 1-acyl-sn-glycerol-3-phosphate acyltransferase (1-18:1, 2-18:1), lipid particle (No2)
   4.3862e-09 prot_C4R0S0 [cytoplasm] + pmet_r_2343 [lipid particle] → coenzyme A [lipid particle] + phosphatidate (1-18:1, 2-18:1) [lipid particle]
   Genes: PAS_chr2-1_0466

350. dihydroxyacetone phosphate acyltransferase (16:0), lipid particle, EC 2.3.1.15, 2.3.1.42
   dihydroxyacetone phosphate + palmitoyl-CoA → coenzyme A + acylglycerone phosphate (16:0)  (lipid particle)
   Genes: PAS_chr3_0073 or PAS_chr1-3_0081